Adenosylcobalamin biosynthesis in Pseudoalteromonas porphyrae

Class: Cofactor biosynthesis. Proteins placed by automatic annotation (unreviewed entries).

Sub-pathway: adenosylcobalamin from cob(II)yrinate a,c-diamide
Step 2 of 7: corrinoid adenosyltransferase (EC 2.5.1.17). Genes: ADS77_04360 (A0A0N1EQW2)
  2 cob(II)alamin + reduced [electron-transfer flavoprotein] + 2 ATP = 2 adenosylcob(III)alamin + 2 triphosphate + oxidized [electron-transfer flavoprotein] + 3 H(+) [RHEA:28671]
  2 cob(II)yrinate a,c diamide + reduced [electron-transfer flavoprotein] + 2 ATP = 2 adenosylcob(III)yrinate a,c-diamide + 2 triphosphate + oxidized [electron-transfer flavoprotein] + 3 H(+) [RHEA:11528]
Step 5 of 7: adenosylcobinamide-phosphate guanylyltransferase (EC 2.7.7.62); adenosylcobinamide kinase (EC 2.7.1.156). Genes: ADS77_04350 (A0A0N1EZD9)
  adenosylcob(III)inamide phosphate + GTP + H(+) = adenosylcob(III)inamide-GDP + diphosphate [RHEA:22712]
  adenosylcob(III)inamide + ATP = adenosylcob(III)inamide phosphate + ADP + H(+) [RHEA:15769]
  adenosylcob(III)inamide + GTP = adenosylcob(III)inamide phosphate + GDP + H(+) [RHEA:15765]
Step 7 of 7: adenosylcobinamide-GDP ribazoletransferase (EC 2.7.8.26). Genes: cobS (ADS77_04345, A0A0N1MWI2)
  alpha-ribazole + adenosylcob(III)inamide-GDP = adenosylcob(III)alamin + GMP + H(+) [RHEA:16049]
  alpha-ribazole 5'-phosphate + adenosylcob(III)inamide-GDP = adenosylcob(III)alamin 5'-phosphate + GMP + H(+) [RHEA:23560]

Sub-pathway: precorrin-2 from uroporphyrinogen III
Step 1 of 1: uroporphyrinogen-III C-methyltransferase (EC 2.1.1.107); precorrin-2 dehydrogenase (EC 1.3.1.76); sirohydrochlorin ferrochelatase (EC 4.99.1.4). Genes: cysG (ADS77_20510, A0A0N1ECD7)
  uroporphyrinogen III + 2 S-adenosyl-L-methionine = precorrin-2 + 2 S-adenosyl-L-homocysteine + H(+) [RHEA:32459]
  precorrin-2 + NAD(+) = sirohydrochlorin + NADH + 2 H(+) [RHEA:15613]
  siroheme + 2 H(+) = sirohydrochlorin + Fe(2+) [RHEA:24360]

Not placed at a step:
Other members. Genes: cobQ (ADS77_04355, A0A0N0M1K5), ADS77_04850 (A0A0N1ER02)
